Organism: Physcomitrella patens
Source: MossCyc enzyme list, placed on PMN pathways by enzyme name (computationally predicted pathway/genome database)

Steps:
1. α-D-glucose 6-phosphate <=> β-D-glucose 6-phosphate (EC 5.1.3.15; spontaneous)
   enzyme: D-glucose 6-phosphate 1-epimerase, encoded by Pp3c5_23050, Pp3c2_28550, Pp3c7_27000, Pp3c6_10050
2. UDP-α-D-glucose + diphosphate <=> α-D-glucopyranose 1-phosphate + UTP + H+ (EC 2.7.7.64, 2.7.7.9)
   no enzyme is linked to this step in the database
3. β-D-fructofuranose 6-phosphate <=> α-D-glucose 6-phosphate (EC 5.3.1.9)
   enzyme: glucose-6-phosphate isomerase, encoded by Pp3c6_18070, Pp3c5_3820, Pp3c25_1860, Pp3c27_3970, Pp3c16_3900, Pp3c16_6380
4. D-glucopyranose 6-phosphate <=> α-D-glucopyranose 1-phosphate (EC 5.4.2.2)
   enzyme: phosphoglucomutase, encoded by Pp3c20_2120, Pp3c25_10350, Pp3c16_20760, Pp3c9_5060, Pp3c15_3340
5. H+ + α-D-glucopyranose 1-phosphate + ATP => ADP-α-D-glucose + diphosphate (EC 2.7.7.27)
   enzyme: glucose-1-phosphate adenylyltransferase, encoded by Pp3c10_4350, Pp3s127_20, Pp3c2_35010, Pp3c11_5720, Pp3c11_8270, Pp3c14_12850, Pp3c1_31540, Pp3c19_8410, Pp3c1_3040, Pp3c17_13940, Pp3c7_20690, Pp3c7_20320, Pp3c7_22280
6. ADP-α-D-glucose + a (1→4)-α-D-glucan => ADP + a (1→4)-α-D-glucan (EC 2.4.1.21)
   enzyme: glycogen synthase, encoded by Pp3c22_6120, Pp3c21_6820, Pp3c21_6821, Pp3c2_29290, Pp3c25_2750, Pp3c14_21270, Pp3c8_19690, Pp3c19_7710, Pp3c1_8710, Pp3c19_7712, Pp3c7_22420, Pp3c15_14300, Pp3c12_3280, Pp3c12_3220, Pp3c9_14900, Pp3c15_14210, Pp3c9_14980
7. a (1→4)-α-D-glucan => a (1,6)-α-D-glucosyl-(1,4)-α-glucan (EC 2.4.1.18)
   enzyme: 1,4-alpha-glucan branching enzyme, encoded by Pp3c5_8810, Pp3c27_2570, Pp3c1_1810, Pp3c16_13360
8. n (1,6)-α-D-glucosyl-(1,4)-α-glucan + n H2O => n maltooligosaccharide + n (1,6)-α-D-glucosyl-(1,4)-α-glucan (EC 3.2.1.68)
   enzyme: Isoamylase, encoded by Pp3c14_11860, Pp3c8_12820, Pp3c3_14050
9. n (1,6)-α-D-glucosyl-(1,4)-α-glucan => n amylopectin (location: chloroplast stroma)
   no enzyme is linked to this step in the database
10. ADP-α-D-glucose + n (1→4)-α-D-glucan => ADP + n α-amylose (EC 2.4.1.242)
   no enzyme is linked to this step in the database
   follows step 6
11. n α-amylose => n amylopectin (EC 2.4.1.18)
   no enzyme is linked to this step in the database
12. n amylopectin + α-amylose => n starch
   no enzyme is linked to this step in the database
   follows step 10, 9
13. sucrose + H2O => β-D-fructofuranose + D-glucopyranose (EC 3.2.1.26, 3.2.1.48)
   no enzyme is linked to this step in the database
14. D-glucopyranose + ATP => D-glucopyranose 6-phosphate + ADP + H+ (EC 2.7.1.1, 2.7.1.2)
   enzyme: hexokinase, encoded by Pp3c21_19280, Pp3c10_8650, Pp3c5_25460, Pp3c5_25630, Pp3c23_970, Pp3c2_11350, Pp3c14_6150, Pp3c22_9370, Pp3c18_12420, Pp3c22_9450, Pp3c18_12510, Pp3c8_18980, Pp3c8_20680, Pp3c19_20120, Pp3c1_5000, Pp3c15_12840
   enzyme: glucokinase, encoded by Pp3s32_320
15. β-D-fructofuranose + ATP => H+ + β-D-fructofuranose 6-phosphate + ADP (EC 2.7.1.4)
   enzyme: fructokinase, encoded by Pp3c21_5300, Pp3c6_24560, Pp3c13_6840, Pp3c14_11570, Pp3c27_4840, Pp3c2_29570, Pp3c1_32570, Pp3c22_7170, Pp3c17_7270, Pp3c16_4030
   follows step 13

Genes (79): Pp3c5_23050, Pp3c2_28550, Pp3c7_27000, Pp3c6_10050, Pp3c6_18070, Pp3c5_3820, Pp3c25_1860, Pp3c27_3970, Pp3c16_3900, Pp3c16_6380, Pp3c20_2120, Pp3c25_10350, Pp3c16_20760, Pp3c9_5060, Pp3c15_3340, Pp3c10_4350, Pp3s127_20, Pp3c2_35010, Pp3c11_5720, Pp3c11_8270, Pp3c14_12850, Pp3c1_31540, Pp3c19_8410, Pp3c1_3040, Pp3c17_13940, Pp3c7_20690, Pp3c7_20320, Pp3c7_22280, Pp3c22_6120, Pp3c21_6820, Pp3c21_6821, Pp3c2_29290, Pp3c25_2750, Pp3c14_21270, Pp3c8_19690, Pp3c19_7710, Pp3c1_8710, Pp3c19_7712, Pp3c7_22420, Pp3c15_14300, Pp3c12_3280, Pp3c12_3220, Pp3c9_14900, Pp3c15_14210, Pp3c9_14980, Pp3c5_8810, Pp3c27_2570, Pp3c1_1810, Pp3c16_13360, Pp3c14_11860, Pp3c8_12820, Pp3c3_14050, Pp3c21_19280, Pp3c10_8650, Pp3c5_25460, Pp3c5_25630, Pp3s32_320, Pp3c23_970, Pp3c2_11350, Pp3c14_6150, Pp3c22_9370, Pp3c18_12420, Pp3c22_9450, Pp3c18_12510, Pp3c8_18980, Pp3c8_20680, Pp3c19_20120, Pp3c1_5000, Pp3c15_12840, Pp3c21_5300, Pp3c6_24560, Pp3c13_6840, Pp3c14_11570, Pp3c27_4840, Pp3c2_29570, Pp3c1_32570, Pp3c22_7170, Pp3c17_7270, Pp3c16_4030

The pathway described above is: superpathway of sucrose and starch metabolism I (non-photosynthetic tissue)

Identifier: PWYQT-4466
Sub-pathways: starch biosynthesis; sucrose degradation III (sucrose invertase)
Evidence in the reference record: computational
